A KEGG organism pathway
Organism: Andrographis paniculata (Eukaryotes > Plants > Eudicots > Acanthus family)
Derived from the reference map by orthology, which does not show that the pathway is active here.

[Genes]
127239317: transcription initiation factor IIA large subunit-like isoform X1 [K03122]
127253849: transcription initiation factor IIA large subunit-like isoform X1 [K03122]
127252344: transcription initiation factor IIA subunit 2-like [K03123]
127261392: transcription initiation factor IIA subunit 2-like [K03123]
127244071: transcription initiation factor IIB-2-like [K03124]
127244072: transcription initiation factor IIB-2-like [K03124]
127248492: plant-specific TFIIB-related protein 1 [K03124]
127263619: transcription initiation factor IIB-2 [K03124]
127251641: TATA-box-binding protein isoform X1 [K03120]
127253835: TATA-box-binding protein 2-like isoform X1 [K03120]
127262425: transcription initiation factor TFIID subunit 1 isoform X1 [K03125; EC 2.3.1.48, 2.7.11.1]
127264750: transcription initiation factor TFIID subunit 2 [K03128]
127253695: transcription initiation factor TFIID subunit 7 [K03132]
127242113: transcription initiation factor TFIID subunit 8-like [K14649]
127243726: transcription initiation factor TFIID subunit 8 [K14649]
127255654: transcription initiation factor TFIID subunit 10 [K03134]
127240567: transcription initiation factor TFIID subunit 5 isoform X1 [K03130]
127265345: transcription initiation factor TFIID subunit 4b [K03129]
127251054: transcription initiation factor TFIID subunit 12 [K03126]
127253283: transcription initiation factor TFIID subunit 12b isoform X1 [K03126]
127248124: transcription initiation factor TFIID subunit 6-like [K03131]
127256381: transcription initiation factor TFIID subunit 6-like [K03131]
127266047: transcription initiation factor TFIID subunit 9 [K03133]
127241141: transcription initiation factor TFIID subunit 11 [K03135]
127264078: transcription initiation factor TFIID subunit 13 [K03127]
127266265: transcription initiation factor TFIID subunit 13-like [K03127]
127247332: transcription initiation factor IIE subunit alpha-like [K03136]
127254338: transcription factor efuD-like [K03136]
127255936: uncharacterized protein LOC127255936 [K03137]
127265263: uncharacterized protein LOC127265263 [K03137]
127247452: transcription initiation factor IIF subunit alpha isoform X1 [K03138]
127244963: uncharacterized protein LOC127244963 [K03139; EC 5.6.2.-]
127246442: transcription initiation factor IIF subunit beta [K03139; EC 5.6.2.-]
127239441: general transcription and DNA repair factor IIH subunit TFB1-1-like isoform X1 [K03141]
127253145: general transcription and DNA repair factor IIH subunit TFB1-1-like [K03141]
127245127: general transcription factor IIH subunit 2 [K03142]
127253024: general transcription and DNA repair factor IIH subunit TFB4 [K03143]
127241966: general transcription and DNA repair factor IIH subunit TFB2 [K03144]
127265631: general transcription and DNA repair factor IIH helicase subunit XPB1 [K10843; EC 5.6.2.4]
127244938: general transcription and DNA repair factor IIH helicase subunit XPD isoform X1 [K10844; EC 5.6.2.3]
127240124: general transcription and DNA repair factor IIH subunit TFB5 [K10845]
127243317: cyclin-dependent kinase D-3-like isoform X1 [K02202; EC 2.7.11.22, 2.7.11.23]
127246457: uncharacterized protein LOC127246457 isoform X1 [K10842]
127253770: cyclin-H1-1 isoform X1 [K06634]

This pathway is Basal transcription factors - Andrographis paniculata.
KEGG pathway apan03022
Class: Genetic Information Processing > Transcription
